Organism: Dichanthelium oligosanthes
Source: PlantRegMap
Method: promoter scan with the factor's binding motif, no further support

Genes with the motif in their promoter (377):
Do000192.1, Do000276.1, Do000331.1, Do000340.1, Do000366.1, Do000485.1, Do000631.1, Do000709.1, Do000743.1, Do000759.1, Do000889.1, Do000936.1, Do001235.1, Do001366.1, Do001548.1, Do001585.1, Do001690.1, Do001858.1, Do001913.1, Do002005.1, Do002047.1, Do002096.1, Do002105.1, Do002283.1, Do002392.1,
Do002434.1, Do002527.1, Do002823.1, Do002849.1, Do002861.1, Do003456.1, Do003604.1, Do003655.1, Do003675.1, Do003720.1, Do003897.1, Do003931.1, Do003951.1, Do003982.1, Do004031.1, Do004152.1, Do004241.1, Do004300.1, Do004318.1, Do004366.1, Do004433.1, Do004579.1, Do004591.1, Do004628.1, Do004723.1,
Do004765.1, Do004782.1, Do004849.1, Do004863.1, Do004919.1, Do005076.1, Do005087.1, Do005105.1, Do005111.1, Do005252.1, Do005288.1, Do005621.1, Do005649.1, Do005838.1, Do005911.1, Do005929.1, Do006039.1, Do006103.1, Do006295.1, Do006325.1, Do006355.1, Do006463.1, Do006736.1, Do006797.1, Do006810.1,
Do006833.1, Do006963.1, Do007019.1, Do007020.1, Do007048.1, Do007400.1, Do007573.1, Do007707.1, Do007782.1, Do007806.1, Do007881.1, Do007911.1, Do007937.1, Do007984.1, Do008037.1, Do008090.1, Do008111.1, Do008123.1, Do008156.1, Do008184.1, Do008234.1, Do008276.1, Do008277.1, Do008280.1, Do008391.1,
Do008562.1, Do008592.1, Do008687.1, Do008698.1, Do008701.1, Do008922.1, Do008955.1, Do009222.1, Do009568.1, Do009622.1, Do009674.1, Do009726.1, Do009785.1, Do009860.1, Do009880.1, Do010070.1, Do010162.1, Do010242.1, Do010282.1, Do010359.1, Do010373.1, Do010484.1, Do010501.1, Do010607.1, Do010610.1,
Do010712.1, Do010724.1, Do010735.1, Do010772.1, Do010834.1, Do010836.1, Do010869.1, Do010933.1, Do011086.1, Do011209.1, Do011222.1, Do011291.1, Do011298.1, Do011319.1, Do011328.1, Do011387.1, Do011464.1, Do011514.1, Do011519.1, Do011600.1, Do011708.1, Do011901.1, Do012014.1, Do012015.1, Do012092.1,
Do012114.1, Do012115.1, Do012150.1, Do012241.1, Do012253.1, Do012321.1, Do012362.1, Do012427.1, Do012522.1, Do012606.1, Do012654.1, Do012728.1, Do012731.1, Do012770.1, Do012922.1, Do013092.1, Do013110.1, Do013316.1, Do013359.1, Do013550.1, Do013593.1, Do013717.1, Do013768.1, Do013837.1, Do013965.1,
Do014178.1, Do014307.1, Do014356.1, Do014382.1, Do014404.1, Do014557.1, Do014698.1, Do014793.1, Do014854.1, Do014965.1, Do015074.1, Do015098.1, Do015100.1, Do015418.1, Do015437.1, Do015522.1, Do015640.1, Do015737.1, Do015761.1, Do015817.1, Do015832.1, Do016019.1, Do016069.1, Do016146.1, Do016184.1,
Do016186.1, Do016187.1, Do016326.1, Do016443.1, Do016471.1, Do016652.1, Do016702.1, Do016723.1, Do016795.1, Do016861.1, Do016977.1, Do017019.1, Do017084.1, Do017105.1, Do017295.1, Do017310.1, Do017315.1, Do017329.1, Do017347.1, Do017363.1, Do017505.1, Do017508.1, Do017511.1, Do017549.1, Do017820.1,
Do017852.1, Do017907.1, Do018262.1, Do018263.1, Do018268.1, Do018455.1, Do018465.1, Do018471.1, Do018523.1, Do018627.1, Do018628.1, Do018699.1, Do018708.1, Do018726.1, Do018912.1, Do018968.1, Do018990.1, Do019003.1, Do019007.1, Do019050.1, Do019092.1, Do019140.1, Do019178.1, Do019239.1, Do019391.1,
Do019476.1, Do019498.1, Do019500.1, Do019513.1, Do019637.1, Do019695.1, Do019701.1, Do019715.1, Do019750.1, Do019794.1, Do019832.1, Do019896.1, Do019954.1, Do020032.1, Do020220.1, Do020271.1, Do020283.1, Do020455.1, Do020472.1, Do020474.1, Do020493.1, Do020619.1, Do020632.1, Do020706.1, Do020834.1,
Do020910.1, Do020945.1, Do020977.1, Do021348.1, Do021389.1, Do021408.1, Do021523.1, Do021559.1, Do021589.1, Do021623.1, Do021640.1, Do021649.1, Do021652.1, Do021709.1, Do021914.1, Do021930.1, Do022151.1, Do022277.1, Do022501.1, Do022506.1, Do022508.1, Do022639.1, Do022749.1, Do022789.1, Do022836.1,
Do022960.1, Do023018.1, Do023121.1, Do023329.1, Do023730.1, Do023788.1, Do023838.1, Do023922.1, Do023961.1, Do024052.1, Do024168.1, Do024587.1, Do024680.1, Do024773.1, Do024938.1, Do024945.1, Do024955.1, Do025019.1, Do025093.1, Do025131.1, Do025148.1, Do025159.1, Do025682.1, Do025789.1, Do025851.1,
Do025868.1, Do026019.1, Do026066.1, Do026273.1, Do026276.1, Do026321.1, Do026405.1, Do026439.1, Do026539.1, Do026620.1, Do026658.1, Do026709.1, Do026730.1, Do026766.1, Do027016.1, Do027056.1, Do027097.1, Do027137.1, Do027231.1, Do027245.1, Do027415.1, Do027450.1, Do027482.1, Do027501.1, Do027515.1,
Do027526.1, Do027709.1, Do027720.1, Do027986.1, Do028027.1, Do028114.1, Do028353.1, Do028369.1, Do028658.1, Do028712.1, Do028746.1, Do028801.1, Do028863.1, Do028901.1, Do028933.1, Do028961.1, Do028991.1, Do029025.1, Do029056.1, Do029188.1, Do029234.1, Do029443.1, Do029482.1, Do029692.1, Do029730.1,
Do029817.1, Do029928.1

Regulon: Do018145.1 targets
